MapMan bin: Enzyme classification > EC_2 transferases > EC_2.2 transferase transferring aldehyde or ketonic group
Species: Salvia bowleyana
Database: MapMan bin assignment (PLAZA 5.0)
Identifier: 50.2.2
Parent bin: Enzyme classification > EC_2 transferases

Genes assigned to this bin (2):
- SalBow1G0839
- SalBow1G5553
